Coenzyme A biosynthesis in Amycolatopsis camponoti

Class: Cofactor biosynthesis. Proteins placed by automatic annotation (unreviewed entries).

Sub-pathway: CoA from (R)-pantothenate
Step 1 of 5: pantothenate kinase (EC 2.7.1.33). Genes: coaA (AA23TX_08565, A0A6I8LZQ5), coaX (AA23TX_07752, A0A6I8LZT3)
  (R)-pantothenate + ATP = (R)-4'-phosphopantothenate + ADP + H(+) [RHEA:16373]
Step 3 of 5: phosphopantothenoylcysteine decarboxylase (EC 4.1.1.36); phosphopantothenate--cysteine ligase (CTP) (EC 6.3.2.5). Genes: coaBC (AA23TX_02208, A0A6I8LMD9)
  N-[(R)-4-phosphopantothenoyl]-L-cysteine + H(+) = (R)-4'-phosphopantetheine + CO2 [RHEA:16793]
  (R)-4'-phosphopantothenate + L-cysteine + CTP = N-[(R)-4-phosphopantothenoyl]-L-cysteine + CMP + diphosphate + H(+) [RHEA:19397]
Step 4 of 5: pantetheine-phosphate adenylyltransferase (EC 2.7.7.3). Genes: coaD (AA23TX_05012, A0A6I8LSR5)
  (R)-4'-phosphopantetheine + ATP + H(+) = 3'-dephospho-CoA + diphosphate [RHEA:19801]
Step 5 of 5: dephospho-CoA kinase (EC 2.7.1.24). Genes: coaE (AA23TX_06170, A0A6I8M140)
  3'-dephospho-CoA + ATP = ADP + CoA + H(+) [RHEA:18245]
